UDP-alpha-D-glucuronate biosynthesis in Nicotiana sylvestris

Class: Nucleotide-sugar biosynthesis. Proteins placed by automatic annotation (unreviewed entries).

Sub-pathway: UDP-alpha-D-glucuronate from UDP-alpha-D-glucose
Step 1 of 1: UDP-glucose 6-dehydrogenase (EC 1.1.1.22). Genes: LOC104210395 (A0A1U7V771), LOC104217309 (A0A1U7VHJ3), LOC104241122 (A0A1U7Y6C2), LOC104246036 (A0A1U7YAE1)
  UDP-alpha-D-glucose + 2 NAD(+) + H2O = UDP-alpha-D-glucuronate + 2 NADH + 3 H(+) [RHEA:23596]
